Menaquinone biosynthesis in Desulfomicrobium baculatum DSM 4028

Class: Quinol/quinone metabolism. Proteins placed by automatic annotation (unreviewed entries).

Sub-pathway: menaquinol from 1,4-dihydroxy-2-naphthoate
Step 2 of 2: demethylmenaquinone methyltransferase (EC 2.1.1.163). Genes: menG (Dbac_3007, C7LV78)
  a 2-demethylmenaquinol + S-adenosyl-L-methionine = a menaquinol + S-adenosyl-L-homocysteine + H(+) [RHEA:42640]

Not placed at a step:
Member: futalosine hydrolase (EC 3.2.2.26). Genes: mqnB (Dbac_3009, C7LV80)
  futalosine + H2O = dehypoxanthine futalosine + hypoxanthine [RHEA:25904]
Member: aminodeoxyfutalosine synthase (EC 2.5.1.120). Genes: mqnE (Dbac_2962, C7LV33)
  3-[(1-carboxyvinyl)-oxy]benzoate + S-adenosyl-L-methionine + H2O = 6-amino-6-deoxyfutalosine + hydrogencarbonate + L-methionine + H(+) [RHEA:33075]
Member: cyclic dehypoxanthinyl futalosine synthase (EC 1.21.98.1). Genes: mqnC (Dbac_1735, C7LW08)
  dehypoxanthine futalosine + S-adenosyl-L-methionine = cyclic dehypoxanthinylfutalosinate + 5'-deoxyadenosine + L-methionine + H(+) [RHEA:33083]
Member: chorismate dehydratase (EC 4.2.1.151). Genes: mqnA (Dbac_0783, C7LNL7)
  chorismate = 3-[(1-carboxyvinyl)-oxy]benzoate + H2O [RHEA:40051]
Other members. Genes: Dbac_2918 (C7LUS8), Dbac_3010 (C7LV81)
